SEC22A
Organism: Homo sapiens

Predicted complexes listed under this subunit:
SEC22A, CGREF1 [hu.MAP3]
SEC22A, CGREF1, METRN [hu.MAP3]